Methylglyoxal degradation in Pseudomonas knackmussii B13

Class: Secondary metabolite metabolism. Proteins placed by automatic annotation (unreviewed entries).

Sub-pathway: (R)-lactate from methylglyoxal
Step 1 of 2: lactoylglutathione lyase (EC 4.4.1.5). Genes: gloa1 (PKB_1446, A0A024HEB5), gloa3 (PKB_5404, A0A024HPD7)
  (R)-S-lactoylglutathione = methylglyoxal + glutathione [RHEA:19069]
Step 2 of 2: hydroxyacylglutathione hydrolase (EC 3.1.2.6). Genes: gloB (PKB_1999, A0A024HEQ7)
  an S-(2-hydroxyacyl)glutathione + H2O = a 2-hydroxy carboxylate + glutathione + H(+) [RHEA:21864]
